Organism: Capsicum annuum
Source: MapMan bin assignment (PLAZA 5.0)

Genes assigned to this bin (15):
CAN.G22.29, CAN.G438.26, CAN.G17.10, CAN.G1235.34, CAN.G824.54, CAN.G1077.13, CAN.G311.89, CAN.G144.7, CAN.G78.77, CAN.G230.6, CAN.G678.12, CAN.G1152.4, CAN.G1529.3, CAN.G947.25, CAN.G436.7

MapMan bin: Multi-process regulation > Rop-GTPase regulatory system > RopGEF guanine nucleotide exchange factor activities > exchange factor (PRONE)
Identifier: 27.4.3.1
Parent bin: Multi-process regulation > Rop-GTPase regulatory system > RopGEF guanine nucleotide exchange factor activities
